Glycogen biosynthesis in Marinobacter lipolyticus SM19

Class: Glycan biosynthesis. Proteins placed by automatic annotation (unreviewed entries).

Member: glucose-1-phosphate adenylyltransferase (EC 2.7.7.27). Genes: glgC (MARLIPOL_07364, R8B1V4)
  alpha-D-glucose 1-phosphate + ATP + H(+) = ADP-alpha-D-glucose + diphosphate [RHEA:12120]
Member: starch synthase (EC 2.4.1.21). Genes: glgA (MARLIPOL_07374, R8B1V8)
  [(1->4)-alpha-D-glucosyl](n) + ADP-alpha-D-glucose = [(1->4)-alpha-D-glucosyl](n+1) + ADP + H(+) [RHEA:18189]
Other members. Genes: glgB (MARLIPOL_07369, R8B1T7)
